A KEGG organism pathway
Organism: Paraconexibacter antarcticus (Prokaryotes > Bacteria > Actinomycetota > Paraconexibacter)
Projected from a reference pathway through KEGG orthologs, so not all of it need apply to this organism.

[Reactions]
- L-Aspartate => 4-Phospho-L-aspartate. ATP + L-Aspartate <=> ADP + 4-Phospho-L-aspartate (R00480, EC 2.7.2.4). Catalysed by aspartate kinase: NBH00_19340.
- Sulfate => Adenylyl sulfate. ATP + Sulfate <=> Diphosphate + Adenylyl sulfate (R00529, EC 2.7.7.4). Catalysed by sulfate adenylyltransferase subunit 1: NBH00_01950; sulfate adenylyltransferase subunit 2: cysD (NBH00_01955).
- Pyruvate + L-Aspartate 4-semialdehyde => (2S,4S)-4-Hydroxy-2,3,4,5-tetrahydrodipicolinate. L-Aspartate 4-semialdehyde + Pyruvate <=> (2S,4S)-4-Hydroxy-2,3,4,5-tetrahydrodipicolinate + H2O (R10147, EC 4.3.3.7). Catalysed by 4-hydroxy-tetrahydrodipicolinate synthase: dapA (NBH00_15545).
- (2S,4S)-4-Hydroxy-2,3,4,5-tetrahydrodipicolinate => 2,3,4,5-Tetrahydrodipicolinate. 2,3,4,5-Tetrahydrodipicolinate + NAD+ + H2O <=> (2S,4S)-4-Hydroxy-2,3,4,5-tetrahydrodipicolinate + NADH + H+ (R04198, EC 1.17.1.8). Catalysed by 4-hydroxy-tetrahydrodipicolinate reductase: NBH00_15525.
- (2S,4S)-4-Hydroxy-2,3,4,5-tetrahydrodipicolinate => 2,3,4,5-Tetrahydrodipicolinate. 2,3,4,5-Tetrahydrodipicolinate + NADP+ + H2O <=> (2S,4S)-4-Hydroxy-2,3,4,5-tetrahydrodipicolinate + NADPH + H+ (R04199, EC 1.17.1.8). Catalysed by 4-hydroxy-tetrahydrodipicolinate reductase: NBH00_15525.
- (S)-4-Hydroxymandelate => 4-Hydroxyphenylglyoxylate. (S)-4-Hydroxymandelate + Oxygen <=> 4-Hydroxyphenylglyoxylate + Hydrogen peroxide (R06633, EC 1.1.3.46). Catalysed by 4-hydroxymandelate oxidase: NBH00_16110, NBH00_19215.

[Other genes on the map]
- NBH00_19335: aspartate-semialdehyde dehydrogenase [K00133; EC 1.2.1.11]

This pathway is Monobactam biosynthesis - Paraconexibacter antarcticus.
KEGG pathway parn00261
Class: Metabolism > Biosynthesis of other secondary metabolites
